# External stimuli response > toxic compounds > arsenic > arsenate reductase (HAC)

Organism: Carica papaya
Source: MapMan bin assignment (PLAZA 5.0)

Genes assigned to this bin (3):
- Cpa.g.sc6.325
- Cpa.g.sc37.162
- Cpa.g.sc6.271

Identifier: 26.7.2.2
Parent bin: External stimuli response > toxic compounds > arsenic
